Organism: Rubrobacter marinus. Proteins placed by automatic annotation (unreviewed entries).

Member: beta-ketoacyl-[acyl-carrier-protein] synthase III (EC 2.3.1.180). Genes: fabH (GBA65_10940, A0A6G8PXK2)
  malonyl-[ACP] + acetyl-CoA + H(+) = 3-oxobutanoyl-[ACP] + CO2 + CoA [RHEA:12080]
Member: 3-oxoacyl-[acyl-carrier-protein] reductase (EC 1.1.1.100). Genes: fabG (GBA65_10925, A0A6G8PXK6)
  a (3R)-hydroxyacyl-[ACP] + NADP(+) = a 3-oxoacyl-[ACP] + NADPH + H(+) [RHEA:17397]
Member: beta-ketoacyl-[acyl-carrier-protein] synthase I (EC 2.3.1.41); beta-ketoacyl-[acyl-carrier-protein] synthase II (EC 2.3.1.179). Genes: fabF (GBA65_10915, A0A6G8Q2U1)
  a fatty acyl-[ACP] + malonyl-[ACP] + H(+) = a 3-oxoacyl-[ACP] + holo-[ACP] + CO2 [RHEA:22836]
  (9Z)-hexadecenoyl-[ACP] + malonyl-[ACP] + H(+) = 3-oxo-(11Z)-octadecenoyl-[ACP] + holo-[ACP] + CO2 [RHEA:55040]
Other members. Genes: acpP (GBA65_10920, A0A6G8PXQ2), GBA65_17725 (A0A6G8Q0T3), accB (GBA65_00235, A0A6G8Q2N3)

Pathway: fatty acid biosynthesis (lipid metabolism) in Rubrobacter marinus.
